Organism: Arabis alpina
Source: PlantRegMap
Method: promoter motif matches that lie in conserved elements or pass the FunTFBS conservation filter

Targets with a functional binding site (FunTFBS) (21):
AALP_AA1G022700, AALP_AA1G144900, AALP_AA1G159500, AALP_AA2G086800, AALP_AA2G099700, AALP_AA3G193000, AALP_AA3G246900, AALP_AA4G094800, AALP_AA4G130500, AALP_AA4G195200, AALP_AA4G231100, AALP_AA5G029600, AALP_AA7G123100, AALP_AA7G242600, AALP_AA8G193800, AALP_AA8G245000, AALP_AA8G288400, AALP_AA8G395800, AALP_AAs40503U000600, AALP_AAs65394U000300, AALP_AAs73144U000100

Targets with a motif in a conserved element (70):
AALP_AA1G028500, AALP_AA1G084200, AALP_AA1G222600, AALP_AA1G235200, AALP_AA1G235300, AALP_AA1G251500, AALP_AA1G277600, AALP_AA1G295500, AALP_AA1G331800, AALP_AA2G129000, AALP_AA2G231000, AALP_AA3G075800, AALP_AA3G102400, AALP_AA3G102500, AALP_AA3G119800, AALP_AA3G147200, AALP_AA3G193900, AALP_AA3G259700, AALP_AA3G291100, AALP_AA3G321300, AALP_AA4G041200, AALP_AA4G053700, AALP_AA4G107900, AALP_AA4G115500, AALP_AA4G163700,
AALP_AA4G178800, AALP_AA4G179900, AALP_AA4G195400, AALP_AA4G207900, AALP_AA5G090300, AALP_AA5G133100, AALP_AA5G216300, AALP_AA5G233600, AALP_AA5G234100, AALP_AA6G161000, AALP_AA6G273200, AALP_AA6G283200, AALP_AA7G065700, AALP_AA7G065800, AALP_AA7G138700, AALP_AA7G157700, AALP_AA7G182500, AALP_AA7G218900, AALP_AA7G230600, AALP_AA7G257600, AALP_AA7G273700, AALP_AA8G006100, AALP_AA8G007800, AALP_AA8G012800, AALP_AA8G012900,
AALP_AA8G062600, AALP_AA8G079500, AALP_AA8G085900, AALP_AA8G114500, AALP_AA8G129300, AALP_AA8G143900, AALP_AA8G144400, AALP_AA8G195700, AALP_AA8G201500, AALP_AA8G202800, AALP_AA8G202900, AALP_AA8G240900, AALP_AA8G315200, AALP_AA8G384000, AALP_AA8G384100, AALP_AA8G447600, AALP_AA8G447700, AALP_AA8G490900, AALP_AAs42697U000200, AALP_AAs52747U000200

Regulon: AALP_AA4G032900 targets
